Pathway: Alanine, aspartate and glutamate metabolism - Gimesia aquarii
KEGG pathway gaw00250
Organism: Gimesia aquarii (Prokaryotes > Bacteria > Planctomycetota > Gimesia)
The steps and any description are KEGG's general ones. This genome's genes are matched to them by orthology.
Only part of this genome's gene assignments is listed here.
Class: Metabolism > Amino acid metabolism

[GABA (gamma-Aminobutyrate) shunt (module M00027, partly present)]
Step 1: L-Glutamate => 4-Aminobutanoate. L-Glutamate <=> 4-Aminobutanoate + CO2 (R00261, EC 4.1.1.15). Catalysed by glutamate decarboxylase: gadB (V144x_03700).
Step 2: 4-Aminobutanoate <=> Succinate semialdehyde. 4-Aminobutanoate + 2-Oxoglutarate <=> Succinate semialdehyde + L-Glutamate (R01648, EC 2.6.1.19). Catalysed by 4-aminobutyrate aminotransferase / (S)-3-amino-2-methylpropionate transaminase / 5-aminovalerate transaminase: davT_1 (V144x_39040).
Step 3: Succinate semialdehyde => Succinate. Reaction R00713 or R00714.

[Further reactions]
* L-Glutamate <=> Ammonia + 2-Oxoglutarate. L-Glutamate + NAD+ + H2O <=> 2-Oxoglutarate + Ammonia + NADH + H+ (R00243, EC 1.4.1.3). Catalysed by glutamate dehydrogenase (NAD(P)+): gdhA_2 (V144x_44690).
* L-Glutamate <=> Ammonia + 2-Oxoglutarate. L-Glutamate + NADP+ + H2O <=> 2-Oxoglutarate + Ammonia + NADPH + H+ (R00248, EC 1.4.1.13, 1.4.1.3, 1.4.1.4). Catalysed by glutamate dehydrogenase (NAD(P)+): gdhA_2; glutamate dehydrogenase (NADP+): gdhA_1 (V144x_33120); glutamate synthase (NADPH) large chain: gltB_3 (V144x_49090); glutamate synthase (NADPH) small chain: gltB_2 (V144x_49080).
* L-Glutamine + 2-Oxoglutarate => L-Glutamate. 2 L-Glutamate + NADP+ <=> L-Glutamine + 2-Oxoglutarate + NADPH + H+ (R00114, EC 1.4.1.13). Catalysed by glutamate synthase (NADPH) large chain: gltB_3; glutamate synthase (NADPH) small chain: gltB_2.
* L-Glutamate => L-Glutamine. ATP + L-Glutamate + Ammonia <=> ADP + Orthophosphate + L-Glutamine (R00253, EC 6.3.1.2). Catalysed by glutamine synthetase: glnA_2 (V144x_20380), glnA_3 (V144x_50650), glnA_4 (V144x_51920).
* L-Glutamine => Ammonia + L-Glutamate. L-Glutamine + H2O <=> L-Glutamate + Ammonia (R00256, EC 3.5.1.2, 6.3.5.5). Catalysed by carbamoyl-phosphate synthase large subunit: carB (V144x_03110); carbamoyl-phosphate synthase small subunit: carA (V144x_44140); phosphoribosylformylglycinamidine synthase subunit PurQ / glutaminase: purQ (V144x_23500).
* L-Glutamine => Carbamoyl phosphate. 2 ATP + L-Glutamine + HCO3- + H2O <=> 2 ADP + Orthophosphate + L-Glutamate + Carbamoyl phosphate (R00575, EC 6.3.5.5). Catalysed by carbamoyl-phosphate synthase large subunit: carB; carbamoyl-phosphate synthase small subunit: carA.
* L-Glutamine => D-Glucosamine 6-phosphate. L-Glutamine + D-Fructose 6-phosphate <=> L-Glutamate + D-Glucosamine 6-phosphate (R00768, EC 2.6.1.16). Catalysed by glutamine---fructose-6-phosphate transaminase (isomerizing): glmS (V144x_15820).
* L-Glutamine => 5-Phosphoribosylamine. 5-Phosphoribosylamine + Diphosphate + L-Glutamate <=> L-Glutamine + 5-Phospho-alpha-D-ribose 1-diphosphate + H2O (R01072, EC 2.4.2.14). Catalysed by amidophosphoribosyltransferase: purF (V144x_06720).
* (S)-1-Pyrroline-5-carboxylate <=> L-Glutamate. (S)-1-Pyrroline-5-carboxylate + NAD+ + 2 H2O <=> L-Glutamate + NADH + H+ (R00707, EC 1.2.1.88). Catalysed by RHH-type transcriptional regulator, proline utilization regulon repressor / proline dehydrogenase / delta 1-pyrroline-5-carboxylate dehydrogenase: rocA1 (V144x_44310).
* (S)-1-Pyrroline-5-carboxylate <=> L-Glutamate. (S)-1-Pyrroline-5-carboxylate + NADP+ + 2 H2O <=> L-Glutamate + NADPH + H+ (R00708, EC 1.2.1.88). Catalysed by RHH-type transcriptional regulator, proline utilization regulon repressor / proline dehydrogenase / delta 1-pyrroline-5-carboxylate dehydrogenase: rocA1.
* Pyruvate => L-Alanine. L-Alanine + NAD+ + H2O <=> Pyruvate + Ammonia + NADH + H+ (R00396, EC 1.4.1.1). Catalysed by alanine dehydrogenase: ald (V144x_51300).
* L-Alanine => Pyruvate. L-Alanine + Glyoxylate <=> Pyruvate + Glycine (R00369, EC 2.6.1.44). Catalysed by alanine-glyoxylate transaminase / serine-glyoxylate transaminase / serine-pyruvate transaminase: pucG (V144x_09650).
* L-Aspartate => Oxaloacetate. L-Aspartate + H2O + Oxygen <=> Oxaloacetate + Ammonia + Hydrogen peroxide (R00357, EC 1.4.3.16). Catalysed by L-aspartate oxidase: nadB (V144x_04610).
* L-Aspartate <=> L-Asparagine. ATP + L-Aspartate + L-Glutamine + H2O <=> AMP + Diphosphate + L-Asparagine + L-Glutamate (R00578, EC 6.3.5.4). Catalysed by asparagine synthase (glutamine-hydrolysing): asnO (V144x_14530), V144x_28320, asnB_1 (V144x_30570), asnB_2 (V144x_39960).
* L-Aspartate => N6-(1,2-Dicarboxyethyl)-AMP. GTP + IMP + L-Aspartate <=> GDP + Orthophosphate + N6-(1,2-Dicarboxyethyl)-AMP (R01135, EC 6.3.4.4). Catalysed by adenylosuccinate synthase: purA (V144x_44190).
* N6-(1,2-Dicarboxyethyl)-AMP => Fumarate. N6-(1,2-Dicarboxyethyl)-AMP <=> Fumarate + AMP (R01083, EC 4.3.2.2). Catalysed by adenylosuccinate lyase: purB (V144x_12040).
* L-Aspartate => N-Carbamoyl-L-aspartate. Carbamoyl phosphate + L-Aspartate <=> Orthophosphate + N-Carbamoyl-L-aspartate (R01397, EC 2.1.3.2). Catalysed by aspartate carbamoyltransferase catalytic subunit: pyrB (V144x_34010).
* L-Aspartate => N-(L-Arginino)succinate. ATP + L-Citrulline + L-Aspartate <=> AMP + Diphosphate + N-(L-Arginino)succinate (R01954, EC 6.3.4.5). Catalysed by argininosuccinate synthase: argG (V144x_53250).
